A KEGG organism pathway
Organism: Brachybacterium kimchii (Prokaryotes > Bacteria > Actinomycetota > Brachybacterium)
The steps and any description are KEGG's general ones. This genome's genes are matched to them by orthology.

## Reactions
  di-trans,poly-cis-Undecaprenyl diphosphate => di-trans,poly-cis-Undecaprenyl phosphate. di-trans,poly-cis-Undecaprenyl diphosphate + H2O <=> di-trans,poly-cis-Undecaprenyl phosphate + Orthophosphate (R05627, EC 3.6.1.27). Catalysed by undecaprenyl-diphosphatase: M4486_05400, M4486_12735.
  UDP-N-acetyl-D-glucosamine + di-trans,poly-cis-Undecaprenyl phosphate => N-Acetyl-alpha-D-glucosaminyl-diphospho-ditrans,octacis-undecaprenol. UDP-N-acetyl-D-glucosamine + di-trans,poly-cis-Undecaprenyl phosphate <=> N-Acetyl-alpha-D-glucosaminyl-diphospho-ditrans,octacis-undecaprenol + UMP (R12859, EC 2.7.8.33). Catalysed by UDP-GlcNAc:undecaprenyl-phosphate/decaprenyl-phosphate GlcNAc-1-phosphate transferase: M4486_02415.

The pathway described above: Teichoic acid biosynthesis - Brachybacterium kimchii
KEGG pathway bki00552
Class: Metabolism > Glycan biosynthesis and metabolism
